Target: Ca8
Organism: Mus musculus (translated from human by orthology)
Identifier: P28651
Protein name: Carbonic anhydrase-related protein

Regulation collected from pathway and interaction resources:
1. E2f4 (Transcription factor E2F4) regulates transcription of Ca8 [HTRIdb; PMID 17531812]
2. Binding partners, no direction known: Crx [HINT, IntAct; PMID 25910212, 25416956, 31515488]; Gga2 [HINT, IntAct; PMID 25910212, 25416956]; Hsd17b14 [HINT, HuRI, IntAct; PMID 25910212, 25416956, 27107012, 31515488, 32296183]; Itpr1 [HINT, HPRD, Lit-BM-17; PMID 12611586, 33961781, 26186194]; Lnx1 [HINT, IntAct; PMID 25910212, 25416956]; Lrch4 [HPRD, SPIKE; PMID 16169070]; Maged1 [HINT, HuRI, IntAct; PMID 25910212, 25416956, 32296183]; Spdl1 [HINT, IntAct; PMID 25910212, 25416956]